One subsystem of AGORA2 Lactobacillus coleohominis 101 4 CHN, a genome-scale metabolic model of Lactobacillus coleohominis 101 4 CHN, version 2.01: 10 reactions and 10 genes.
Reactions are grouped by the subsystem they have in other AGORA2 strains.

1. Argininosuccinate Lyase, EC 4.3.2.1
   N(omega)-(L-Arginino)succinate <-> L-arginine + Fumarate  (cytoplasm)
   Genes: 575594.3.1684_25.peg

2. N-Acetyl-L-Aspartate Amidohydrolase, EC 3.5.1.15
   N-acetyl-L-aspartate(2-) + H2O -> Acetate + L-aspartate  (cytoplasm)
   Genes: g.2455.peg.34

3. Asparagine Synthase (Glutamine-Hydrolysing), EC 6.3.5.4
   L-aspartate + ATP + L-glutamine + H2O -> AMP + L-asparagine + L-glutamate + H+ + Diphosphate  (cytoplasm)
   Genes: 575594.3.100_12.peg

4. L-Asparagine Amidohydrolase / Cyanoamino Acid Metabolism / Nitrogen Metabolism Ec:3.5.1.1 Ec:3.5.1.38
   L-asparagine + H2O -> L-aspartate + Ammonium  (cytoplasm)
   Genes: 575594.3.324_16.peg

5. asparagine synthetase, EC 6.3.1.1
   L-aspartate + ATP + Ammonium -> AMP + L-asparagine + H+ + Diphosphate  (cytoplasm)
   Genes: 575594.3.1416.peg

6. L-aspartate 4-carboxy-lyase (L-alanine-forming), EC 4.1.1.12
   L-aspartate + H+ <-> L-alanine + CO2  (cytoplasm)
   Genes: 575594.3.1253.peg

7. Alanine Racemase, EC 5.1.1.1
   L-alanine <-> D-alanine  (cytoplasm)
   Genes: 575594.3.1469.peg

8. D-alanine--D-alanine ligase (EC 6.3.2.4)
   2 D-alanine + ATP -> ADP + D-Alanyl-D-alanine + H+ + phosphate  (cytoplasm)

9. L-aspartase, EC 4.3.1.1
   L-aspartate -> Fumarate + Ammonium  (cytoplasm)
   Genes: 575594.3.peg.101 or 575594.3.peg.181

10. Aspartate Transaminase, EC 2.6.1.1
   2-Oxoglutarate + L-aspartate <-> L-glutamate + Oxaloacetate  (cytoplasm)
   Genes: 575594.3.peg.1573

Genes: 575594.3.1469.peg, 575594.3.1684_25.peg, 575594.3.100_12.peg, 575594.3.1416.peg, 575594.3.1253.peg, 575594.3.peg.101, 575594.3.peg.181, 575594.3.peg.1573, g.2455.peg.34, 575594.3.324_16.peg

Subsystem: Alanine and aspartate metabolism